Protein sumoylation in Rynchops niger

Class: Protein modification. Proteins placed by automatic annotation (unreviewed entries).

Other members. Genes: Pias4 (RYNNIG_R07409, A0A7L1JU89), Pias3 (RYNNIG_R08652, A0A7L1K2Y8), Pias2 (RYNNIG_R14285, A0A7L1K3W7), Pias1 (RYNNIG_R02721, A0A7L1KBS5), Nsmce2 (RYNNIG_R06382, A0A7L1KGW2)
